Fatty acid biosynthesis in Roseivivax jejudonensis

Class: Lipid metabolism. Proteins placed by automatic annotation (unreviewed entries).

Member: enoyl-[acyl-carrier-protein] reductase (NADH) (EC 1.3.1.9). Genes: fabI_1 (ROJ8625_00039, A0A1X6Y3H5), fabI_2 (ROJ8625_01649, A0A1X6Z0F0)
  a 2,3-saturated acyl-[ACP] + NAD(+) = a (2E)-enoyl-[ACP] + NADH + H(+) [RHEA:10240]
Member: beta-ketoacyl-[acyl-carrier-protein] synthase III (EC 2.3.1.180). Genes: fabH_2 (ROJ8625_01241, A0A1X6YRC3)
  malonyl-[ACP] + acetyl-CoA + H(+) = 3-oxobutanoyl-[ACP] + CO2 + CoA [RHEA:12080]
Member: 3-hydroxyacyl-[acyl-carrier-protein] dehydratase (EC 4.2.1.59). Genes: fabA (ROJ8625_00041, A0A1X6Y576)
  a (3R)-hydroxyacyl-[ACP] = a (2E)-enoyl-[ACP] + H2O [RHEA:13097]
Member: 3-oxoacyl-[acyl-carrier-protein] reductase (EC 1.1.1.100). Genes: fabG_5 (ROJ8625_01340, A0A1X6YT01)
  a (3R)-hydroxyacyl-[ACP] + NADP(+) = a 3-oxoacyl-[ACP] + NADPH + H(+) [RHEA:17397]
Member: beta-ketoacyl-[acyl-carrier-protein] synthase I (EC 2.3.1.41); beta-ketoacyl-[acyl-carrier-protein] synthase II (EC 2.3.1.179). Genes: fabF_2 (ROJ8625_02169, A0A1X6Z8U0)
  a fatty acyl-[ACP] + malonyl-[ACP] + H(+) = a 3-oxoacyl-[ACP] + holo-[ACP] + CO2 [RHEA:22836]
  (9Z)-hexadecenoyl-[ACP] + malonyl-[ACP] + H(+) = 3-oxo-(11Z)-octadecenoyl-[ACP] + holo-[ACP] + CO2 [RHEA:55040]
Other members. Genes: accB_1 (ROJ8625_00107, A0A1X6Y3P9), acpP_1 (ROJ8625_01339, A0A1X6YS77), accB_2 (ROJ8625_02144, A0A1X6ZA43), accB_3 (ROJ8625_03387, A0A1X6ZZR8)
